Selenocysteinyl-tRNA(Sec) biosynthesis in Emiliania huxleyi CCMP1516

Class: Aminoacyl-tRNA biosynthesis. Proteins placed by automatic annotation (unreviewed entries).

Sub-pathway: selenocysteinyl-tRNA(Sec) from L-seryl-tRNA(Sec) (archaeal/eukaryal route)
Step 2 of 2: O-phospho-L-seryl-tRNA(Sec):L-selenocysteinyl-tRNA synthase (EC 2.9.1.2). Genes: EMIHUDRAFT_428330 (A0A0D3I8Q1), EMIHUDRAFT_452696 (A0A0D3IGX1), EMIHUDRAFT_365767 (A0A0D3K1V4)
  O-phospho-L-seryl-tRNA(Sec) + selenophosphate + H2O = L-selenocysteinyl-tRNA(Sec) + 2 phosphate [RHEA:25041]
